coumarin biosynthesis (via 2-coumarate)

Organism: Cucumis sativus
Source: CucumberCyc enzyme list, placed on PMN pathways by enzyme name (computationally predicted pathway/genome database)

Reactions in order:
1. H+ + trans-cinnamate + dioxygen + NADPH => H2O + NADP+ + 2-coumarate (EC 1.14.13.14; TRANS-CINNAMATE-2-MONOOXYGENASE-RXN)
   no enzyme is linked to this step in the database
2. UDP-α-D-glucose + 2-coumarate => H+ + trans-β-D-glucosyl-2-hydroxycinnamate + UDP (EC 2.4.1.114; 2.4.1.114-RXN)
   enzyme: o-coumarate glucosyltransferase, encoded by Cucsa.219670, Cucsa.219680, Cucsa.219690, Cucsa.219700, Cucsa.219710
3. trans-β-D-glucosyl-2-hydroxycinnamate => cis-β-D-glucosyl-2-hydroxycinnamate (EC 5.2.1; RXN-8035)
   no enzyme is linked to this step in the database
4. cis-β-D-glucosyl-2-hydroxycinnamate + H2O => coumarinate + D-glucopyranose (EC 3.2.1.21; RXN-8036)
   no enzyme is linked to this step in the database
5. H+ + coumarinate => coumarin + H2O (RXN-8037; spontaneous)

Genes (5): Cucsa.219670, Cucsa.219680, Cucsa.219690, Cucsa.219700, Cucsa.219710

Identifier: PWY-5176
Pathway class: Coumarins Biosynthesis
Linked pathways: trans-cinnamate -> phenylpropanoid biosynthesis, initial reactions
Evidence in the reference record: experimental
References: PMID 15579073, 16472213, 15579072, 4153528, 13917373, 16661155, 14458750, 13753452, 5921806, 16656000, 5836500, 16662108, 13673026

Summary (from the reference record of this pathway):
ARACYC The presence of this pathway in Arabidopsis has been inferred based on the observation of o- and p-coumarate in Arabidopsis metabolite profilies (Sumner, personal communication). METACYC General background: A widespread group of phenolics in plants termed coumarins constitute lactones of phenylpropanoids with a 2H-benzopyran-2-one nucleus. At least 1000 natural occurring coumarins, among them about 300 simple coumarins have been found in many families of higher plants with an especially high number of structural variations encountered in the Apiaceae. The biosynthesis of the simplest member described in this pathway, i.e. coumarin represents both the specific compound and serves as an eponym of the entire compound class. Coumarin belongs to the most common coumarins in plants. The numerous pharmacological and physiological effects of coumarin and its more complex derivatives such as the furanocoumarins and prenylated coumarins have drawn significant interest of researchers across different scientific areas. Coumarins are known to exhibit anti-inflammatory as well as antioxidant activities and often serve as model compounds for synthetic drugs [PMID 15579073] [PMID 16472213]. Moreover, extensive research into their pharmacological and therapeutic properties for many years has resulted in the acknowledgment of their therapeutic role in the treatment of cancer [PMID 15579072]. About the pathway: In contrast to most of the coumarins, which are biosynthesized through 4-coumaric acid and umbelliferone, the formation of coumarin occurs via 2-coumaric acid [PMID 4153528]. In general phenylalanine and trans-cinnamic acid are considered the precursor for the coumarin biosynthesis but Stoker [PMID 13917373] also reported the formation of coumarin from cis-cinnamic acid. Although free coumarin is found in small amounts in plants their β-glucoside(s) is the predominant accumulating compound. The corresponding glucosyltransferase has been partially purified from and characterized in Melilotus alba [PMID 16661155]. Interestingly, the formed trans-2-coumarate β-D-glucoside was not accepted as substrate for the subsequent β-glucosidase reaction. The enzyme only catalyzed the cis-isomer, i.e. coumarinic acid β-D-glucoside (also referred to as bound coumarin - [PMID 14458750]) forming coumarinate [PMID 13753452]. The way the isomerization occurs is not entirely resolved. While there is strong evidence that the trans-cis isomerization occurs spontaneously by means of UV-light [PMID 5921806] [PMID 16656000] the existence of a light-induced isomerase enzyme system has not been ruled out. Stoker [PMID 5836500] presented evidence for the involvement of an isomerase system in this process and found that plants kept in daylight or in the dark did not significantly differ with regard to the amount of coumarin. The last step of the pathway is the spontaneous lactonization of coumarinate forming coumarin. The typical 'hay' smell of coumarin is only found when plants are wounded. It has been established that the glucosylated coumarins accumulate in the vacuole while the β-glucosidase is located to the extraplasmatic space [PMID 16662108]. Hence, the physical contact of the enzyme and its substrate (coumarin glucosides) only occurs after the breakup of the cell and its organelles. Coumarin itself is not a dead end product but is rather readily further metabolized [PMID 13673026].
